# Carotenoid biosynthesis - Staphylococcus pettenkoferi
KEGG pathway spet00906
Organism: Staphylococcus pettenkoferi (Prokaryotes > Bacteria > Bacilli > Staphylococcus)
Genes are placed on KEGG's reference pathway by orthology. The organism may not use every step.
Class: Metabolism > Metabolism of terpenoids and polyketides

[Staphyloxanthin biosynthesis, bacteria, farnesyl-PP => staphyloxanthin (module M01038, partly present)]
(1) trans,trans-Farnesyl diphosphate => Presqualene diphosphate. 2 trans,trans-Farnesyl diphosphate <=> Diphosphate + Presqualene diphosphate (R00702, EC 2.5.1.96). Catalysed by 4,4'-diapophytoene synthase: CEP67_08110.
(2) Presqualene diphosphate => 4,4'-Diapophytoene. Presqualene diphosphate <=> 4,4'-Diapophytoene + Diphosphate (R09793, EC 2.5.1.96). Catalysed by 4,4'-diapophytoene synthase: CEP67_08110.
(3) 4,4'-Diapophytoene => 4,4'-Diaponeurosporene. Reaction R07653. No gene is listed for this step.
(4) 4,4'-Diaponeurosporene => 4,4'-Diaponeurosporen-4-al. 4,4'-Diaponeurosporene + 2 Reduced acceptor + 2 Oxygen <=> 4,4'-Diaponeurosporen-4-al + 2 Acceptor + 3 H2O (R09727, EC 1.14.99.44). Catalysed by diapolycopene oxygenase: CEP67_08105.
(5) 4,4'-Diaponeurosporen-4-al => 4,4'-Diaponeurosporenic acid. 4,4'-Diaponeurosporen-4-al + Reduced acceptor + Oxygen <=> 4,4'-Diaponeurosporenic acid + Acceptor + H2O (R09728, EC 1.2.99.-). Catalysed by 4,4'-diapolycopenoate synthase / 4,4'-diaponeurosporenal dehydrogenase: CEP67_04025; diapolycopene oxygenase: CEP67_08105.
(6) 4,4'-Diaponeurosporenic acid <=> Glucosyl-4,4'-diaponeurosporenoate (R07655, EC 2.4.1.-). Catalysed by 4,4'-diaponeurosporenoate glycosyltransferase: CEP67_08100.
(7) Glucosyl-4,4'-diaponeurosporenoate <=> Staphyloxanthin (R07656, EC 2.3.1.-). Catalysed by glycosyl-4,4'-diaponeurosporenoate acyltransferase: CEP67_08120.

[Further reactions]
15-cis-Phytoene => all-trans-Phytofluene. 15-cis-Phytoene + Acceptor <=> all-trans-Phytofluene + Reduced acceptor (R09692, EC 1.3.99.28, 1.3.99.29, 1.3.99.31). Catalysed by phytoene desaturase: CEP67_08115.
all-trans-Phytofluene => all-trans-zeta-Carotene. all-trans-Phytofluene + Acceptor <=> all-trans-zeta-Carotene + Reduced acceptor (R04787, EC 1.3.99.28, 1.3.99.29, 1.3.99.31). Catalysed by phytoene desaturase: CEP67_08115.
all-trans-zeta-Carotene => all-trans-Neurosporene. all-trans-zeta-Carotene + Reduced acceptor + Oxygen <=> all-trans-Neurosporene + 2 H2O + Acceptor (R04798, EC 1.3.99.26, 1.3.99.28, 1.3.99.31). Catalysed by phytoene desaturase: CEP67_08115.
all-trans-Neurosporene => Lycopene. all-trans-Neurosporene + Reduced acceptor + Oxygen <=> Lycopene + Acceptor + 2 H2O (R04800, EC 1.3.99.26, 1.3.99.31). Catalysed by phytoene desaturase: CEP67_08115.
4,4'-Diaponeurosporene => 4,4'-Diaponeurosporenic acid. 4,4'-Diaponeurosporene + 3 Reduced acceptor + 3 Oxygen <=> 4,4'-Diaponeurosporenic acid + 3 Acceptor + 4 H2O (R07654). Catalysed by diapolycopene oxygenase: CEP67_08105.
4,4'-Diapolycopene => 4,4'-Diapolycopenedial. 4,4'-Diapolycopene + 4 Reduced acceptor + 4 Oxygen <=> 4,4'-Diapolycopenedial + 4 Acceptor + 6 H2O (R09671, EC 1.14.99.44). Catalysed by diapolycopene oxygenase: CEP67_08105.
4,4'-Diapolycopenedial => 4,4'-Diapolycopene-4,4'-dioate. 4,4'-Diapolycopenedial + 2 H2O + 2 Acceptor <=> 4,4'-Diapolycopene-4,4'-dioate + 2 Reduced acceptor (R11914, EC 1.2.99.10). Catalysed by 4,4'-diapolycopenoate synthase / 4,4'-diaponeurosporenal dehydrogenase: CEP67_04025.
